A KEGG organism pathway
Organism: Oncorhynchus clarkii lewisi (westslope cutthroat trout) (Eukaryotes > Animals > Fishes > other Teleostei)
The steps and any description are KEGG's general ones. This genome's genes are matched to them by orthology.

Reaction sequence 1
Step 1: Pantothenate => D-4'-Phosphopantothenate. ATP + Pantothenate <=> ADP + D-4'-Phosphopantothenate (R03018, EC 2.7.1.33). Catalysed by type II pantothenate kinase: pank1a (139367901), 139367982, 139376566, 139377003, 139383329, pank2 (139383456).
Step 2: D-4'-Phosphopantothenate => (R)-4'-Phosphopantothenoyl-L-cysteine. ATP + D-4'-Phosphopantothenate + L-Cysteine <=> AMP + Diphosphate + (R)-4'-Phosphopantothenoyl-L-cysteine (R04230, EC 6.3.2.51). Catalysed by phosphopantothenate---cysteine ligase (ATP): ppcs (139414239).
Step 3: (R)-4'-Phosphopantothenoyl-L-cysteine => Pantetheine 4'-phosphate. (R)-4'-Phosphopantothenoyl-L-cysteine <=> Pantetheine 4'-phosphate + CO2 (R03269, EC 4.1.1.36). Catalysed by phosphopantothenoylcysteine decarboxylase: ppcdc (139406287).
Step 4: Pantetheine 4'-phosphate <=> Dephospho-CoA. ATP + Pantetheine 4'-phosphate <=> Diphosphate + Dephospho-CoA (R03035, EC 2.7.7.3). Catalysed by phosphopantetheine adenylyltransferase / dephospho-CoA kinase: coasy (139368226).
Step 5: Dephospho-CoA => CoA. ATP + Dephospho-CoA <=> ADP + CoA (R00130, EC 2.7.1.24). Catalysed by dephospho-CoA kinase: dcakd (139368230); phosphopantetheine adenylyltransferase / dephospho-CoA kinase: coasy.

Reaction sequence 2
Step 1: Uracil <=> 5,6-Dihydrouracil. 5,6-Dihydrouracil + NADP+ <=> Uracil + NADPH + H+ (R00978, EC 1.3.1.2). Catalysed by dihydropyrimidine dehydrogenase (NADP+): 139386594, 139420375.
Step 2: 5,6-Dihydrouracil => 3-Ureidopropionate. 5,6-Dihydrouracil + H2O <=> 3-Ureidopropionate (R02269, EC 3.5.2.2). Catalysed by dihydropyrimidinase: dpys (139391281).
Step 3: 3-Ureidopropionate => beta-Alanine. 3-Ureidopropionate + H2O <=> beta-Alanine + CO2 + Ammonia (R00905, EC 3.5.1.6). Catalysed by beta-ureidopropionase: upb1 (139390135).
Step 4: New starting compound: Thymine => (R)-5,6-Dihydrothymine. (R)-5,6-Dihydrothymine + NADP+ <=> Thymine + NADPH + H+ (R01415, EC 1.3.1.2). Catalysed by dihydropyrimidine dehydrogenase (NADP+): 139386594, 139420375.
Step 5: (R)-5,6-Dihydrothymine => (R)-3-Ureidoisobutyrate. (R)-5,6-Dihydrothymine + H2O <=> (R)-3-Ureidoisobutyrate (R03055, EC 3.5.2.2). Catalysed by dihydropyrimidinase: dpys.
Step 6: (R)-3-Ureidoisobutyrate => (R)-3-Amino-2-methylpropanoate. (R)-3-Ureidoisobutyrate + H2O <=> (R)-3-Amino-2-methylpropanoate + CO2 + Ammonia (R04666, EC 3.5.1.6). Catalysed by beta-ureidopropionase: upb1.

Further reactions
  L-Valine <=> 3-Methyl-2-oxobutanoic acid. L-Valine + 2-Oxoglutarate <=> 3-Methyl-2-oxobutanoic acid + L-Glutamate (R01214, EC 2.6.1.42). Catalysed by branched-chain amino acid aminotransferase: 139364984, 139393168, 139421466.
  L-Aspartate => beta-Alanine. L-Aspartate <=> beta-Alanine + CO2 (R00489, EC 4.1.1.11). Catalysed by sulfinoalanine decarboxylase / aspartate 1-decarboxylase: 139381207, 139393731, 139395780, 139416805, 139419448.
  3-Aminopropanal => beta-Alanine. 3-Aminopropanal + NAD+ + H2O <=> beta-Alanine + NADH + H+ (R00904, EC 1.2.1.3). Catalysed by aldehyde dehydrogenase (NAD+): 139383001, 139385591, 139385714, 139390611, 139390697, aldh3a2b (139393299), aldh16a1 (139420928), 139423568.
  Pantetheine 4'-phosphate <=> Dephospho-CoA. Dephospho-CoA + H2O <=> Pantetheine 4'-phosphate + AMP (R03036, EC 3.6.1.9). Catalysed by ectonucleotide pyrophosphatase/phosphodiesterase family member 1/3: 139373475, 139406972, enpp1 (139414987).
  CoA + Apo-[acyl-carrier protein] => Acyl-carrier protein + Adenosine 3',5'-bisphosphate. CoA + Apo-[acyl-carrier protein] <=> Adenosine 3',5'-bisphosphate + Acyl-carrier protein (R01625, EC 2.7.8.-). Catalysed by 4'-phosphopantetheinyl transferase: aasdhppt (139382868).
  Pantetheine => Pantetheine 4'-phosphate. ATP + Pantetheine <=> ADP + Pantetheine 4'-phosphate (R02971, EC 2.7.1.33). Catalysed by type II pantothenate kinase: pank1a, 139367982, 139376566, 139377003, 139383329, pank2.
  N-((R)-Pantothenoyl)-L-cysteine => (R)-4'-Phosphopantothenoyl-L-cysteine. ATP + N-((R)-Pantothenoyl)-L-cysteine <=> ADP + (R)-4'-Phosphopantothenoyl-L-cysteine (R04391, EC 2.7.1.33). Catalysed by type II pantothenate kinase: pank1a, 139367982, 139376566, 139377003, 139383329, pank2.

Compounds on the reference map, across all species
CoA; Pyruvate; L-Aspartate; Adenosine 3',5'-bisphosphate; L-Cysteine; beta-Alanine; Uracil; 3-Methyl-2-oxobutanoic acid; L-Valine; Acyl-carrier protein; 5,6-Dihydrouracil; (R)-Pantoate; Spermine; Pantetheine; Pantothenate; Dephospho-CoA; 2-Dehydropantoate; (R)-4-Dehydropantoate; (R)-3,3-Dimethylmalate; Pantetheine 4'-phosphate; 3-Ureidopropionate; D-4'-Phosphopantothenate; Apo-[acyl-carrier protein]; N-((R)-Pantothenoyl)-L-cysteine; (R)-2,3-Dihydroxy-3-methylbutanoate; (R)-4'-Phosphopantothenoyl-L-cysteine; 3-Aminopropanal; Pantothenol; (S)-2-Acetolactate; (R)-4-Phosphopantoate

Name of this pathway: Pantothenate and CoA biosynthesis - Oncorhynchus clarkii lewisi (westslope cutthroat trout)
KEGG pathway ocla00770
Class: Metabolism > Metabolism of cofactors and vitamins

Modules complete in this genome
  Pyrimidine degradation, uracil => beta-alanine, thymine => 3-aminoisobutanoate (M00046)
  Coenzyme A biosynthesis, pantothenate => CoA (M00120)

Related pathways
  Glycolysis / Gluconeogenesis; Pyrimidine metabolism; Alanine, aspartate and glutamate metabolism; Cysteine and methionine metabolism; Arginine and proline metabolism; beta-Alanine metabolism; Propanoate metabolism
